L-cysteine biosynthesis in Tepidibacter thalassicus DSM 15285

Class: Amino-acid biosynthesis. Proteins placed by automatic annotation (unreviewed entries).

Sub-pathway: L-cysteine from L-serine
Step 1 of 2: serine O-acetyltransferase (EC 2.3.1.30). Genes: SAMN02744040_01977 (A0A1M5T134)
  L-serine + acetyl-CoA = O-acetyl-L-serine + CoA [RHEA:24560]
Step 2 of 2: cysteine synthase (EC 2.5.1.47). Genes: SAMN02744040_01979 (A0A1M5T010)
  O-acetyl-L-serine + hydrogen sulfide = L-cysteine + acetate [RHEA:14829]
